Organism: Aquilegia oxysepala
Source: MapMan bin assignment (PLAZA 5.0)

Genes assigned to this bin (2):
- Aqoxy6G00893
- Aqoxy5G01760

MapMan bin: External stimuli response > carbon dioxide > sensing and signalling > signal transducer kinase (OST1)
Identifier: 26.2.1.3
Parent bin: External stimuli response > carbon dioxide > sensing and signalling
